Organism: Streptomyces scopuliridis RB72. Proteins placed by automatic annotation (unreviewed entries).

Member: 2-phospho-L-lactate transferase (EC 2.7.8.28). Genes: fbiA (Y717_29440, A0A2T7T608)
  enolpyruvoyl-2-diphospho-5'-guanosine + 7,8-didemethyl-8-hydroxy-5-deazariboflavin = dehydro coenzyme F420-0 + GMP + H(+) [RHEA:27510]
Member: coenzyme F420-0:L-glutamate ligase (EC 6.3.2.31); coenzyme F420-1:gamma-L-glutamate ligase (EC 6.3.2.34); dehydro coenzyme F420 reductase (EC 1.3.8.17). Genes: fbiB (Y717_29435, A0A2T7T5V8)
  oxidized coenzyme F420-0 + GTP + L-glutamate = oxidized coenzyme F420-1 + GDP + phosphate + H(+) [RHEA:30555]
  oxidized coenzyme F420-1 + GTP + L-glutamate = oxidized coenzyme F420-2 + GDP + phosphate + H(+) [RHEA:30523]
  oxidized coenzyme F420-0 + FMN + H(+) = dehydro coenzyme F420-0 + FMNH2 [RHEA:60360]

Pathway: coenzyme F420 biosynthesis (cofactor biosynthesis) in Streptomyces scopuliridis RB72.
